L-proline biosynthesis in Pontibacter flavimaris

Class: Amino-acid biosynthesis. Proteins placed by automatic annotation (unreviewed entries).

Sub-pathway: L-proline from L-glutamate 5-semialdehyde
Step 1 of 1: pyrroline-5-carboxylate reductase (EC 1.5.1.2). Genes: proC (A3841_11310, A0A1Q5PHC1)
  L-proline + NAD(+) = (S)-1-pyrroline-5-carboxylate + NADH + 2 H(+) [RHEA:14105]
  L-proline + NADP(+) = (S)-1-pyrroline-5-carboxylate + NADPH + 2 H(+) [RHEA:14109]

Not placed at a step:
Other members. Genes: rocD (A3841_14235, A0A1Q5PFG2)
